UDP-alpha-D-xylose biosynthesis in Azospirillum oryzae

Class: Nucleotide-sugar biosynthesis. Proteins placed by automatic annotation (unreviewed entries).

Other members. Genes: HUE56_00010 (A0A6N1ACN6)
